Amino acids and related molecules in Croceicoccus pelagius Ery9
Subsystem of EMBL GEMs Croceicoccus pelagius Ery9, a genome-scale metabolic model of Croceicoccus pelagius Ery9. It holds 7 reactions and 5 genes.
The model file names no subsystems; reactions are grouped by the subsystem or pathway that their identifiers have in BiGG, VMH, KEGG or MetaCyc, so a group may be only a fragment of its pathway.

1. Dihydroxy acid dehydratase  2 3 dihydroxy 3 methylpentanoate
   (R)-2,3-Dihydroxy-3-methylpentanoate => H2O + R 2 Oxo 3 methylpentanoate  (cytosol)

2. Isoleucine dehydrogenase, EC 1.4.1.20, 1.4.1.9
   H2O + L-Isoleucine + NAD+ <=> H+ + NADH + Ammonium + R 2 Oxo 3 methylpentanoate  (cytosol)
   Genes: WP_066763078.1

3. Gamma glutamyltransferase, EC 3.4.19, 3.4.19.13
   Reduced glutathione + H2O <=> Cys-Gly + L-Glutamate  (extracellular space)
   Genes: WP_066764408.1

4. Imidazoleglycerol phosphate dehydratase, EC 4.2.1.19
   D-erythro-1-(Imidazol-4-yl)glycerol 3-phosphate + H+ => H2O + 3-(Imidazol-4-yl)-2-oxopropyl phosphate  (cytosol)
   Genes: WP_066765975.1

5. Histidinol phosphate transaminase, EC 2.6.1.9
   L-Glutamate + 3-(Imidazol-4-yl)-2-oxopropyl phosphate => 2-Oxoglutarate + H+ + L-Histidinol phosphate  (cytosol)
   Genes: WP_066764954.1

6. Methylmalonate semialdehyde dehydrogenase  acylating
   CoA + NAD+ + S Methylmalonate semialdehyde => CO2 + NADH + Propanoyl-CoA  (cytosol)

7. Ornithine carbamoyltransferase, EC 2.1.3.3
   Carbamoyl phosphate + L Ornithine <=> L-Citrulline + H+ + Phosphate  (cytosol)
   Genes: WP_082924499.1

Genes: WP_066764408.1, WP_066764954.1, WP_066765975.1, WP_066763078.1, WP_082924499.1